A KEGG organism pathway
Organism: Buttiauxella agrestis (Prokaryotes > Bacteria > Enterobacteria > Buttiauxella)
Projected from a reference pathway through KEGG orthologs, so not all of it need apply to this organism.
Only part of this genome's gene assignments is listed here.

## Reaction sequence 1
1. UDP-N-acetyl-alpha-D-glucosamine => UDP-3-O-(3-hydroxytetradecanoyl)-N-acetylglucosamine. (3R)-3-Hydroxytetradecanoyl-[acyl-carrier protein] + UDP-N-acetyl-alpha-D-glucosamine <=> Acyl-carrier protein + UDP-3-O-(3-hydroxytetradecanoyl)-N-acetylglucosamine (R04567, EC 2.3.1.129). Catalysed by UDP-N-acetylglucosamine acyltransferase: BADSM9389_17320, BADSM9389_33740.
2. UDP-3-O-(3-hydroxytetradecanoyl)-N-acetylglucosamine => UDP-3-O-(3-hydroxytetradecanoyl)-D-glucosamine. UDP-3-O-(3-hydroxytetradecanoyl)-N-acetylglucosamine + H2O <=> UDP-3-O-(3-hydroxytetradecanoyl)-D-glucosamine + Acetate (R04587, EC 3.5.1.108). Catalysed by UDP-3-O-[3-hydroxymyristoyl] N-acetylglucosamine deacetylase: BADSM9389_34530.
3. UDP-3-O-(3-hydroxytetradecanoyl)-D-glucosamine => UDP-2,3-bis(3-hydroxytetradecanoyl)glucosamine. UDP-3-O-(3-hydroxytetradecanoyl)-D-glucosamine + (3R)-3-Hydroxytetradecanoyl-[acyl-carrier protein] <=> UDP-2,3-bis(3-hydroxytetradecanoyl)glucosamine + Acyl-carrier protein (R04550, EC 2.3.1.191). Catalysed by UDP-3-O-[3-hydroxymyristoyl] glucosamine N-acyltransferase: lpxD (BADSM9389_33760).
4. UDP-2,3-bis(3-hydroxytetradecanoyl)glucosamine => Lipid X. UDP-2,3-bis(3-hydroxytetradecanoyl)glucosamine + H2O <=> UMP + Lipid X (R04549, EC 3.6.1.54). Catalysed by UDP-2,3-diacylglucosamine hydrolase: BADSM9389_31100.
5. UDP-2,3-bis(3-hydroxytetradecanoyl)glucosamine + Lipid X => Lipid A disaccharide. UDP-2,3-bis(3-hydroxytetradecanoyl)glucosamine + Lipid X <=> UDP + Lipid A disaccharide (R04606, EC 2.4.1.182). Catalysed by lipid-A-disaccharide synthase: BADSM9389_33730.
6. Lipid A disaccharide => 2,3,2'3'-Tetrakis(3-hydroxytetradecanoyl)-D-glucosaminyl-1,6-beta-D-glucosamine 1,4'-bisphosphate. ATP + Lipid A disaccharide <=> ADP + 2,3,2'3'-Tetrakis(3-hydroxytetradecanoyl)-D-glucosaminyl-1,6-beta-D-glucosamine 1,4'-bisphosphate (R04657, EC 2.7.1.130). Catalysed by tetraacyldisaccharide 4'-kinase: BADSM9389_27300.
7. 2,3,2'3'-Tetrakis(3-hydroxytetradecanoyl)-D-glucosaminyl-1,6-beta-D-glucosamine 1,4'-bisphosphate => 3-Deoxy-D-manno-octulosonyl-lipid IV(A). 2,3,2'3'-Tetrakis(3-hydroxytetradecanoyl)-D-glucosaminyl-1,6-beta-D-glucosamine 1,4'-bisphosphate + CMP-3-deoxy-D-manno-octulosonate <=> 3-Deoxy-D-manno-octulosonyl-lipid IV(A) + CMP (R04658, EC 2.4.99.12). Catalysed by 3-deoxy-D-manno-octulosonic-acid transferase: BADSM9389_41130.
8. 3-Deoxy-D-manno-octulosonyl-lipid IV(A) => KDO2-lipid IVA. 3-Deoxy-D-manno-octulosonyl-lipid IV(A) + CMP-3-deoxy-D-manno-octulosonate <=> KDO2-lipid IVA + CMP (R05074, EC 2.4.99.13). Catalysed by 3-deoxy-D-manno-octulosonic-acid transferase: BADSM9389_41130.
9. KDO2-lipid IVA => Lauroyl-KDO2-lipid IV(A). Dodecanoyl-[acyl-carrier protein] + KDO2-lipid IVA <=> Lauroyl-KDO2-lipid IV(A) + Acyl-carrier protein (R05146, EC 2.3.1.241). Catalysed by Kdo2-lipid IVA lauroyltransferase/acyltransferase: BADSM9389_26000.
10. Lauroyl-KDO2-lipid IV(A) => KDO2-lipid A. Tetradecanoyl-[acp] + Lauroyl-KDO2-lipid IV(A) <=> KDO2-lipid A + Acyl-carrier protein (R05075, EC 2.3.1.243). Catalysed by lauroyl-Kdo2-lipid IVA myristoyltransferase: BADSM9389_17530.

## Further reactions
- 1-Dephospho-KDO2-lipid A => 1-PEtN-KDO2-lipid A. Phosphatidylethanolamine + 1-Dephospho-KDO2-lipid A <=> Diacylglycerol + 1-PEtN-KDO2-lipid A (R12202, EC 2.7.8.43). Catalysed by lipid A ethanolaminephosphotransferase: BADSM9389_18900.
- Undecaprenyl phosphate alpha-L-Ara4N + 2,3,2'3'-Tetrakis(3-hydroxytetradecanoyl)-D-glucosaminyl-1,6-beta-D-glucosamine 1,4'-bisphosphate => Lipid IIA. Undecaprenyl phosphate alpha-L-Ara4N + 2,3,2'3'-Tetrakis(3-hydroxytetradecanoyl)-D-glucosaminyl-1,6-beta-D-glucosamine 1,4'-bisphosphate <=> Lipid IIA + di-trans,poly-cis-Undecaprenyl phosphate (R09773, EC 2.4.2.43). Catalysed by 4-amino-4-deoxy-L-arabinose transferase: BADSM9389_18950.
- Lipid IIA => Lipid IIB. Palmitoylphosphatidylcholine + Lipid IIA <=> 2-Acyl-sn-glycero-3-phosphocholine + Lipid IIB (R12206, EC 2.3.1.251). Catalysed by lipid IVA palmitoyltransferase: BADSM9389_29800.
- 2,3,2'3'-Tetrakis(3-hydroxytetradecanoyl)-D-glucosaminyl-1,6-beta-D-glucosamine 1,4'-bisphosphate => Lipid IVB. Palmitoylphosphatidylcholine + 2,3,2'3'-Tetrakis(3-hydroxytetradecanoyl)-D-glucosaminyl-1,6-beta-D-glucosamine 1,4'-bisphosphate <=> 2-Acyl-sn-glycero-3-phosphocholine + Lipid IVB (R12187, EC 2.3.1.251). Catalysed by lipid IVA palmitoyltransferase: BADSM9389_29800.
- Undecaprenyl phosphate alpha-L-Ara4N + Lipid IVB => Lipid IIB. Undecaprenyl phosphate alpha-L-Ara4N + Lipid IVB <=> Lipid IIB + di-trans,poly-cis-Undecaprenyl phosphate (R12207, EC 2.4.2.43). Catalysed by 4-amino-4-deoxy-L-arabinose transferase: BADSM9389_18950.
- Deacyl-lipid IVA => Deacyl-lipid IVB. Palmitoylphosphatidylcholine + Deacyl-lipid IVA <=> 2-Acyl-sn-glycero-3-phosphocholine + Deacyl-lipid IVB (R12200, EC 2.3.1.251). Catalysed by lipid IVA palmitoyltransferase: BADSM9389_29800.
- KDO2-lipid IVA => (9Z)-Hexadec-9-enoyl-KDO2-lipid IV(A). Hexadecenoyl-[acyl-carrier protein] + KDO2-lipid IVA <=> (9Z)-Hexadec-9-enoyl-KDO2-lipid IV(A) + Acyl-carrier protein (R10906, EC 2.3.1.242). Catalysed by KDO2-lipid IV(A) palmitoleoyltransferase: BADSM9389_32830.
- (9Z)-Hexadec-9-enoyl-KDO2-lipid IV(A) => Palmitoleoyl-myristoyl-KDO2-lipid A. Tetradecanoyl-[acp] + (9Z)-Hexadec-9-enoyl-KDO2-lipid IV(A) <=> Palmitoleoyl-myristoyl-KDO2-lipid A + Acyl-carrier protein (R12197, EC 2.3.1.243). Catalysed by lauroyl-Kdo2-lipid IVA myristoyltransferase: BADSM9389_17530.
- Undecaprenyl phosphate alpha-L-Ara4N + KDO2-lipid A => alpha-Kdo-(2->4)-alpha-Kdo-(2->6)-[4-P-L-Ara4N]-lipid A. KDO2-lipid A + Undecaprenyl phosphate alpha-L-Ara4N <=> alpha-Kdo-(2->4)-alpha-Kdo-(2->6)-[4-P-L-Ara4N]-lipid A + di-trans,poly-cis-Undecaprenyl phosphate (R09781, EC 2.4.2.43). Catalysed by 4-amino-4-deoxy-L-arabinose transferase: BADSM9389_18950.
- KDO2-lipid A => KDO2-lipid A 1-diphosphate. di-trans,poly-cis-Undecaprenyl diphosphate + KDO2-lipid A <=> di-trans,poly-cis-Undecaprenyl phosphate + KDO2-lipid A 1-diphosphate (R11186, EC 2.7.4.29). Catalysed by Kdo2-lipid A phosphotransferase: BADSM9389_13380.
- KDO2-lipid A => PEtN-KDO2-lipid A. Phosphatidylethanolamine + KDO2-lipid A <=> 1,2-Diacyl-sn-glycerol + PEtN-KDO2-lipid A (R11204, EC 2.7.8.42). Catalysed by KDO II ethanolaminephosphotransferase: BADSM9389_00370.
- KDO2-lipid A => KDO2-lipid A 1-(2-aminoethyl diphosphate). Phosphatidylethanolamine + KDO2-lipid A <=> Diacylglycerol + KDO2-lipid A 1-(2-aminoethyl diphosphate) (R11555, EC 2.7.8.43). Catalysed by lipid A ethanolaminephosphotransferase: BADSM9389_18900.
- KDO2-lipid A 1-(2-aminoethyl diphosphate) => KDO2-lipid A 1,4'-bis(2-aminoethyl diphosphate). Phosphatidylethanolamine + KDO2-lipid A 1-(2-aminoethyl diphosphate) <=> Diacylglycerol + KDO2-lipid A 1,4'-bis(2-aminoethyl diphosphate) (R11557, EC 2.7.8.43). Catalysed by lipid A ethanolaminephosphotransferase: BADSM9389_18900.
- KDO2-lipid A => C16-KDO2-lipid A. Palmitoylphosphatidylcholine + KDO2-lipid A <=> 2-Acyl-sn-glycero-3-phosphocholine + C16-KDO2-lipid A (R12211, EC 2.3.1.251). Catalysed by lipid IVA palmitoyltransferase: BADSM9389_29800.
- Octadecanoyl-[acyl-carrier protein] + H. pylori KDO2-lipid IVA <=> Stearoyl-KDO2-lipid IVA + Acyl-carrier protein (R12193, EC 2.3.1.-). Catalysed by Kdo2-lipid IVA lauroyltransferase/acyltransferase: BADSM9389_26000.
- 3-Deoxy-D-manno-octulosonyl-lipid IV(A) + CMP-3-deoxy-D-manno-octulosonate <=> Di[3-deoxy-D-manno-octulosonyl]-lipid IV(A) + CMP (R06285, EC 2.4.99.13). Catalysed by 3-deoxy-D-manno-octulosonic-acid transferase: BADSM9389_41130.

## Other genes on the map
- BADSM9389_41030: lipopolysaccharide heptosyltransferase RfaC [K02841; EC 2.4.99.23]
- BADSM9389_41020: ADP-heptose--LPS heptosyltransferase RfaF [K02843; EC 2.4.99.24]
- BADSM9389_41110: glycosyltransferase family 1 protein [K02844; EC 2.4.1.-]
- BADSM9389_41040: O-antigen ligase domain-containing protein [K02847; EC 2.4.99.26]
- BADSM9389_41100: lipopolysaccharide core heptose(I) kinase RfaP [K02848; EC 2.7.1.235]
- BADSM9389_41120: lipopolysaccharide core heptosyltransferase RfaQ [K02849; EC 2.4.99.25]
- BADSM9389_41080: lipopolysaccharide 3-alpha-galactosyltransferase [K03278; EC 2.4.1.44]
- BADSM9389_41060: glucosyltransferase [K03279; EC 2.4.1.58]
- BADSM9389_40500: phosphoethanolamine transferase CptA [K19353; EC 2.7.8.-]
- BADSM9389_41050: beta-1,4-galactosyltransferase [K23067]

This pathway is Lipopolysaccharide biosynthesis - Buttiauxella agrestis.
KEGG pathway bage00540
Class: Metabolism > Glycan biosynthesis and metabolism

## Modules complete in this genome
- KDO2-lipid A biosynthesis, Raetz pathway, LpxL-LpxM type (M00060)
